Nicotinate and nicotinamide metabolism - Beijerinckiaceae bacterium RH AL1
KEGG pathway bbar00760
Organism: Beijerinckiaceae bacterium RH AL1 (Prokaryotes > Bacteria > Alphaproteobacteria > unclassified Beijerinckiaceae)
Derived from the reference map by orthology, which does not show that the pathway is active here.
Class: Metabolism > Metabolism of cofactors and vitamins

## NAD biosynthesis, aspartate => quinolinate => NAD (module M00115, complete in this genome)
Step 1: L-Aspartate => Iminoaspartate. L-Aspartate + Oxygen <=> Iminoaspartate + Hydrogen peroxide (R00481, EC 1.4.3.16). Catalysed by L-aspartate oxidase: nadB (RHAL1_01076).
Step 2: Iminoaspartate => Quinolinate. Quinolinate + 2 H2O + Orthophosphate <=> Iminoaspartate + Glycerone phosphate (R04292, EC 2.5.1.72). Catalysed by quinolinate synthase: nadA (RHAL1_01077).
Step 3: Quinolinate => Nicotinate D-ribonucleotide. Nicotinate D-ribonucleotide + Diphosphate + CO2 <=> Quinolinate + 5-Phospho-alpha-D-ribose 1-diphosphate (R03348, EC 2.4.2.19). Catalysed by nicotinate-nucleotide pyrophosphorylase (carboxylating): nadC (RHAL1_01075).
Step 4: Nicotinate D-ribonucleotide <=> Deamino-NAD+. ATP + Nicotinate D-ribonucleotide <=> Diphosphate + Deamino-NAD+ (R03005, EC 2.7.7.18). Catalysed by nicotinate-nucleotide adenylyltransferase: nadD (RHAL1_03555).
Step 5: Deamino-NAD+ => NAD+. ATP + Deamino-NAD+ + L-Glutamine + H2O <=> AMP + Diphosphate + NAD+ + L-Glutamate (R00257, EC 6.3.5.1). Catalysed by NAD+ synthase (glutamine-hydrolysing): nadE (RHAL1_00183).

## Further reactions
- Succinate semialdehyde => Succinate. Succinate semialdehyde + NAD+ + H2O <=> Succinate + NADH + H+ (R00713, EC 1.2.1.16, 1.2.1.24). Catalysed by succinate-semialdehyde dehydrogenase / glutarate-semialdehyde dehydrogenase: araE (RHAL1_02558); succinate-semialdehyde dehydrogenase: yneI (RHAL1_01506).
- Succinate semialdehyde => Succinate. Succinate semialdehyde + NADP+ + H2O <=> Succinate + NADPH + H+ (R00714, EC 1.2.1.16, 1.2.1.79). Catalysed by succinate-semialdehyde dehydrogenase / glutarate-semialdehyde dehydrogenase: araE; succinate-semialdehyde dehydrogenase: yneI.
- Nicotinate D-ribonucleotide <=> Nicotinate. Nicotinate D-ribonucleotide + Diphosphate + ADP + Orthophosphate <=> Nicotinate + 5-Phospho-alpha-D-ribose 1-diphosphate + ATP + H2O + H+ (R01724, EC 6.3.4.21). Catalysed by nicotinate phosphoribosyltransferase: pncB (RHAL1_01070).
- Nicotinate D-ribonucleotide => Nicotinate D-ribonucleoside. Nicotinate D-ribonucleotide + H2O <=> Nicotinate D-ribonucleoside + Orthophosphate (R03346, EC 3.1.3.5). Catalysed by 5'/3'-nucleotidase: surE (RHAL1_01737).
- Deamino-NAD+ => Nicotinate D-ribonucleotide. Deamino-NAD+ + H2O <=> AMP + Nicotinate D-ribonucleotide (R03004, EC 3.6.1.22, 3.6.1.9). Catalysed by NAD+ diphosphatase: RHAL1_02349; nucleoside triphosphate diphosphatase: mazG (RHAL1_01876).
- Nicotinamide => Nicotinate. Nicotinamide + H2O <=> Nicotinate + Ammonia (R01268, EC 3.5.1.19). Catalysed by nicotinamidase/pyrazinamidase: pncA (RHAL1_03319).
- NAD+ => Nicotinamide D-ribonucleotide. NAD+ + H2O <=> AMP + Nicotinamide D-ribonucleotide (R00103, EC 3.6.1.22, 3.6.1.9). Catalysed by NAD+ diphosphatase: RHAL1_02349; nucleoside triphosphate diphosphatase: mazG.
- Nicotinamide D-ribonucleotide <=> NAD+. ATP + Nicotinamide D-ribonucleotide <=> Diphosphate + NAD+ (R00137, EC 2.7.7.18). Catalysed by nicotinate-nucleotide adenylyltransferase: nadD.
- NAD+ => NADP+. ATP + NAD+ <=> ADP + NADP+ (R00104, EC 2.7.1.23). Catalysed by NAD+ kinase: nadK (RHAL1_01711).
- NAD+ <=> NADP+. NADPH + NAD+ <=> NADP+ + NADH (R00112, EC 1.6.1.1). Catalysed by NAD(P) transhydrogenase: sthA (RHAL1_02636).
- NAD+ => Nicotinamide. NAD+ + Histone N6-acetyl-L-lysine + H2O <=> Nicotinamide + Histone-L-lysine + O-Acetyl-ADP-ribose + H+ (R10633, EC 2.3.1.286). Catalysed by NAD-dependent protein deacetylase/lipoamidase: cobB_2 (RHAL1_00999).
- NAD+ => Nicotinamide. NAD+ + Protein N6-acetyl-L-lysine + H2O <=> Nicotinamide + Protein lysine + O-Acetyl-ADP-ribose + H+ (R10634, EC 2.3.1.286). Catalysed by NAD-dependent protein deacetylase/lipoamidase: cobB_2.
- NAD+ <=> NADP+. NADPH + NAD+ + H+ <=> NADP+ + NADH + H+ (R13176, EC 7.1.1.1). Catalysed by proton-translocating NAD(P)+ transhydrogenase subunit alpha: pntAB (RHAL1_02374), pntAA (RHAL1_02375); proton-translocating NAD(P)+ transhydrogenase subunit beta: pntB (RHAL1_02373).
- Nicotinamide D-ribonucleotide => Nicotinate D-ribonucleotide. Nicotinamide D-ribonucleotide + H2O <=> Nicotinate D-ribonucleotide + Ammonia (R02322, EC 3.5.1.42). Catalysed by nicotinamide-nucleotide amidase: RHAL1_02007.
- Nicotinamide D-ribonucleotide => Nicotinamide-beta-riboside. Nicotinamide D-ribonucleotide + H2O <=> Nicotinamide-beta-riboside + Orthophosphate (R02323, EC 3.1.3.5). Catalysed by 5'/3'-nucleotidase: surE.

## Modules complete in this genome
- NAD biosynthesis, aspartate => quinolinate => NAD (M00115)
